Lipoate biosynthesis in Alistipes finegoldii DSM 17242

Genome GCF_000265365.1 (Bacteroidota); 2 of 3 orthologous groups present.

- LipA, Lipoate synthase (COG0320; EC 2.8.1.8): ALFI_RS07395 (WP_009596228.1, 295 aa)
  [[Fe-S] cluster scaffold protein carrying a second [4Fe-4S](2+) cluster] + N(6)-octanoyl-L-lysyl-[protein] + 2 oxidized [2Fe-2S]-[ferredoxin] + 2 S-adenosyl-L-methionine + 4 H(+) = [[Fe-S] cluster scaffold protein] + N(6)-[(R)-dihydrolipoyl]-L-lysyl-[protein] + 4 Fe(3+) + 2 hydrogen sulfide + 2 5'-deoxyadenosine + 2 L-methionine + 2 reduced [2Fe-2S]-[ferredoxin]
- LipB, Lipoate-protein ligase B (COG0321; EC 2.3.1.181): ALFI_RS07390 (WP_009596134.1, 252 aa)
  octanoyl-[ACP] + L-lysyl-[protein] = N(6)-octanoyl-L-lysyl-[protein] + holo-[ACP] + H(+)
Not found in this genome: LplA (COG0095)
